Myo-inositol degradation into acetyl-CoA in Bombilactobacillus mellifer

Class: Polyol metabolism. Proteins placed by automatic annotation (unreviewed entries).

Sub-pathway: acetyl-CoA from myo-inositol
Step 5 of 7: 5-dehydro-2-deoxygluconokinase (EC 2.7.1.92). Genes: iolC (JG30_02800, A0A0F4LVL5)
  5-dehydro-2-deoxy-D-gluconate + ATP = 6-phospho-5-dehydro-2-deoxy-D-gluconate + ADP + H(+) [RHEA:13497]
